L-tryptophan degradation via kynurenine pathway in Longimicrobium terrae

Class: Amino-acid degradation. Proteins placed by automatic annotation (unreviewed entries).

Sub-pathway: L-kynurenine from L-tryptophan
Step 2 of 2: arylformamidase (EC 3.5.1.9). Genes: kynB (HNQ61_000569, A0A841GUD2)
  N-formyl-L-kynurenine + H2O = L-kynurenine + formate + H(+) [RHEA:13009]
